Folate biosynthesis - Marinobacter alkaliphilus
KEGG pathway mall00790
Organism: Marinobacter alkaliphilus (Prokaryotes > Bacteria > other Gammaproteobacteria > Marinobacter)
Projected from a reference pathway through KEGG orthologs, so not all of it need apply to this organism.
Class: Metabolism > Metabolism of cofactors and vitamins

## Tetrahydrofolate biosynthesis, GTP => THF (module M00126, complete in this genome)
1. GTP => Formamidopyrimidine nucleoside triphosphate. GTP + H2O <=> Formamidopyrimidine nucleoside triphosphate (R00428, EC 3.5.4.16). Catalysed by GTP cyclohydrolase IA: folE (PBN92_19115); GTP cyclohydrolase IB: folE2 (PBN92_14660).
2. Formamidopyrimidine nucleoside triphosphate => 2,5-Diaminopyrimidine nucleoside triphosphate. Formamidopyrimidine nucleoside triphosphate + H2O <=> 2,5-Diaminopyrimidine nucleoside triphosphate + Formate (R05046, EC 3.5.4.16). Catalysed by GTP cyclohydrolase IA: folE; GTP cyclohydrolase IB: folE2.
3. 2,5-Diaminopyrimidine nucleoside triphosphate <=> 2,5-Diamino-6-(5'-triphosphoryl-3',4'-trihydroxy-2'-oxopentyl)-amino-4-oxopyrimidine (R05048, EC 3.5.4.16). Catalysed by GTP cyclohydrolase IA: folE; GTP cyclohydrolase IB: folE2.
4. 2,5-Diamino-6-(5'-triphosphoryl-3',4'-trihydroxy-2'-oxopentyl)-amino-4-oxopyrimidine => 7,8-Dihydroneopterin 3'-triphosphate. 7,8-Dihydroneopterin 3'-triphosphate + H2O <=> 2,5-Diamino-6-(5'-triphosphoryl-3',4'-trihydroxy-2'-oxopentyl)-amino-4-oxopyrimidine (R04639, EC 3.5.4.16). Catalysed by GTP cyclohydrolase IA: folE; GTP cyclohydrolase IB: folE2.
5. 7,8-Dihydroneopterin 3'-triphosphate => Dihydroneopterin phosphate. Reaction R04638. No gene is listed for this step.
6. Dihydroneopterin phosphate => 7,8-Dihydroneopterin. Reaction R04621. No gene is listed for this step.
* Alternative to steps 5-6: 7,8-Dihydroneopterin 3'-triphosphate => 7,8-Dihydroneopterin. 7,8-Dihydroneopterin 3'-triphosphate + 3 H2O <=> 7,8-Dihydroneopterin + 3 Orthophosphate (R04620, EC 3.1.3.1). Catalysed by alkaline phosphatase D: PBN92_12980, PBN92_18265.
7. 7,8-Dihydroneopterin => 6-(Hydroxymethyl)-7,8-dihydropterin. 7,8-Dihydroneopterin <=> Glycolaldehyde + 6-(Hydroxymethyl)-7,8-dihydropterin (R03504, EC 4.1.2.25). Catalysed by 7,8-dihydroneopterin aldolase/epimerase/oxygenase: folB (PBN92_02770).
8. 6-(Hydroxymethyl)-7,8-dihydropterin => 6-Hydroxymethyl-7,8-dihydropterin diphosphate. ATP + 6-(Hydroxymethyl)-7,8-dihydropterin <=> AMP + 6-Hydroxymethyl-7,8-dihydropterin diphosphate (R03503, EC 2.7.6.3). Catalysed by 2-amino-4-hydroxy-6-hydroxymethyldihydropteridine diphosphokinase: folK (PBN92_02775), folK (PBN92_02795).
9. From the product of step 7: 6-(Hydroxymethyl)-7,8-dihydropterin => Dihydropteroate. 6-(Hydroxymethyl)-7,8-dihydropterin + 4-Aminobenzoate <=> Dihydropteroate + H2O (R03066, EC 2.5.1.15). Catalysed by dihydropteroate synthase: folP (PBN92_16820).
10. From the product of step 8: 6-Hydroxymethyl-7,8-dihydropterin diphosphate => Dihydropteroate. 6-Hydroxymethyl-7,8-dihydropterin diphosphate + 4-Aminobenzoate <=> Diphosphate + Dihydropteroate (R03067, EC 2.5.1.15). Catalysed by dihydropteroate synthase: folP.
11. Dihydropteroate => Dihydrofolate. ATP + Dihydropteroate + L-Glutamate <=> ADP + Orthophosphate + Dihydrofolate (R02237, EC 6.3.2.12, 6.3.2.17). Catalysed by dihydrofolate synthase / folylpolyglutamate synthase: folC (PBN92_09610).
12. Dihydrofolate <=> Tetrahydrofolate. Tetrahydrofolate + NAD+ <=> Dihydrofolate + NADH + H+ (R00936, EC 1.5.1.3). Catalysed by dihydrofolate reductase: PBN92_04230. Alternatively: Tetrahydrofolate + NADP+ <=> Dihydrofolate + NADPH + H+ (R00939, EC 1.5.1.3). Catalysed by dihydrofolate reductase: PBN92_04230.

## Molybdenum cofactor biosynthesis, GTP => molybdenum cofactor (module M00880, complete in this genome)
1. GTP => (8S)-3',8-Cyclo-7,8-dihydroguanosine 5'-triphosphate. GTP + S-Adenosyl-L-methionine + Reduced acceptor <=> (8S)-3',8-Cyclo-7,8-dihydroguanosine 5'-triphosphate + 5'-Deoxyadenosine + L-Methionine + Acceptor (R09394, EC 4.1.99.22). Catalysed by GTP 3',8-cyclase: moaA (PBN92_15460).
2. (8S)-3',8-Cyclo-7,8-dihydroguanosine 5'-triphosphate => Precursor Z. (8S)-3',8-Cyclo-7,8-dihydroguanosine 5'-triphosphate + H2O <=> Precursor Z + Diphosphate (R11372, EC 4.6.1.17). Catalysed by cyclic pyranopterin monophosphate synthase: moaC (PBN92_04185).
3. Precursor Z => Molybdopterin. Precursor Z + 2 Thiocarboxy-[sulfur-carrier protein] <=> Molybdopterin + 2 Sulfur-carrier protein (R09395, EC 2.8.1.12). Catalysed by molybdopterin synthase catalytic subunit: PBN92_02290.
4. Molybdopterin => Adenylated molybdopterin. ATP + Molybdopterin <=> Diphosphate + Adenylated molybdopterin (R09726, EC 2.7.7.75). Catalysed by molybdopterin adenylyltransferase: moaB (PBN92_02305).
5. Adenylated molybdopterin => Molybdoenzyme molybdenum cofactor. Adenylated molybdopterin + Molybdate <=> Molybdoenzyme molybdenum cofactor + AMP + H2O (R09735, EC 2.10.1.1). Catalysed by molybdopterin molybdotransferase: PBN92_01805, PBN92_02300.

## PreQ1 biosynthesis, GTP => 7-Aminomethyl-7-deazaguanine (module M00988, partly present)
1. GTP => Formamidopyrimidine nucleoside triphosphate. Reaction R00428 (folE, folE2), as in step 1 of module M00126.
2. Formamidopyrimidine nucleoside triphosphate => 2,5-Diaminopyrimidine nucleoside triphosphate. Reaction R05046 (folE, folE2), as in step 2 of module M00126.
3. 2,5-Diaminopyrimidine nucleoside triphosphate => 2,5-Diamino-6-(5'-triphosphoryl-3',4'-trihydroxy-2'-oxopentyl)-amino-4-oxopyrimidine. Reaction R05048 (folE, folE2), as in step 3 of module M00126.
4. 2,5-Diamino-6-(5'-triphosphoryl-3',4'-trihydroxy-2'-oxopentyl)-amino-4-oxopyrimidine => 7,8-Dihydroneopterin 3'-triphosphate. Reaction R04639 (folE, folE2), as in step 4 of module M00126.
5. 7,8-Dihydroneopterin 3'-triphosphate => 6-Carboxy-5,6,7,8-tetrahydropterin. Reaction R09959. No gene is listed for this step.
6. 6-Carboxy-5,6,7,8-tetrahydropterin => 7-Carboxy-7-carbaguanine. 6-Carboxy-5,6,7,8-tetrahydropterin <=> 7-Carboxy-7-carbaguanine + Ammonia (R10002, EC 4.3.99.3). Catalysed by 7-carboxy-7-deazaguanine synthase: queE (PBN92_00540).
7. 7-Carboxy-7-carbaguanine => 7-Cyano-7-carbaguanine. 2 ATP + Ammonia + 7-Carboxy-7-carbaguanine <=> 2 AMP + 2 Diphosphate + 7-Cyano-7-carbaguanine (R09978, EC 6.3.4.20). Catalysed by 7-cyano-7-deazaguanine synthase: queC (PBN92_00535).
8. 7-Cyano-7-carbaguanine => 7-Aminomethyl-7-carbaguanine. 7-Aminomethyl-7-carbaguanine + 2 NADP+ <=> 7-Cyano-7-carbaguanine + 2 NADPH + 2 H+ (R07605, EC 1.7.1.13). Catalysed by 7-cyano-7-deazaguanine reductase: queF (PBN92_11125).

## Further reactions
* GTP => 2,5-Diamino-6-(5-phospho-D-ribosylamino)pyrimidin-4(3H)-one. GTP + 4 H2O <=> Formate + 2,5-Diamino-6-(5-phospho-D-ribosylamino)pyrimidin-4(3H)-one + 2 Orthophosphate (R00425, EC 3.5.4.25). Catalysed by GTP cyclohydrolase II: ribA (PBN92_04190); 3,4-dihydroxy 2-butanone 4-phosphate synthase / GTP cyclohydrolase II: ribBA (PBN92_03755).
* 7,8-Dihydroneopterin 3'-triphosphate <=> 7,8-Dihydromonapterin 3'-triphosphate (R11082, EC 5.1.99.7). Catalysed by D-erythro-7,8-dihydroneopterin triphosphate epimerase: folX (PBN92_19120).
* 7,8-Dihydroneopterin => 7,8-Dihydroxanthopterin. 7,8-Dihydroneopterin + Oxygen <=> 7,8-Dihydroxanthopterin + Formate + Glycolaldehyde (R11037, EC 1.13.11.81). Catalysed by 7,8-dihydroneopterin aldolase/epimerase/oxygenase: folB.
* 7,8-Dihydroneopterin <=> 7,8-Dihydromonapterin (R11073, EC 5.1.99.8). Catalysed by 7,8-dihydroneopterin aldolase/epimerase/oxygenase: folB.
* Dihydrofolate <=> Folate. Dihydrofolate + NAD+ <=> Folate + NADH + H+ (R02235, EC 1.5.1.3). Catalysed by dihydrofolate reductase: PBN92_04230.
* Folate => Tetrahydrofolate. Tetrahydrofolate + 2 NAD+ <=> Folate + 2 NADH + 2 H+ (R00937, EC 1.5.1.3). Catalysed by dihydrofolate reductase: PBN92_04230.
* Tetrahydrofolate <=> THF-L-glutamate. ATP + Tetrahydrofolate + L-Glutamate <=> ADP + Orthophosphate + THF-L-glutamate (R00942, EC 6.3.2.17). Catalysed by dihydrofolate synthase / folylpolyglutamate synthase: folC.
* Folate => Tetrahydrofolate. Tetrahydrofolate + 2 NADP+ <=> Folate + 2 NADPH + 2 H+ (R00940, EC 1.5.1.3). Catalysed by dihydrofolate reductase: PBN92_04230.
* Dihydrofolate <=> Folate. Dihydrofolate + NADP+ <=> Folate + NADPH + H+ (R02236, EC 1.5.1.3). Catalysed by dihydrofolate reductase: PBN92_04230.
* 4a-Hydroxytetrahydrobiopterin => Dihydrobiopterin. 4a-Hydroxytetrahydrobiopterin <=> Dihydrobiopterin + H2O (R04734, EC 4.2.1.96). Catalysed by 4a-hydroxytetrahydrobiopterin dehydratase: PBN92_11730.
* 7,8-Dihydrobiopterin => Tetrahydrobiopterin. Tetrahydrobiopterin + NADP+ <=> 7,8-Dihydrobiopterin + NADPH + H+ (R11765, EC 1.5.1.3, 1.5.1.33). Catalysed by dihydrofolate reductase: PBN92_04230; pteridine reductase: PBN92_16220.
* Molybdoenzyme molybdenum cofactor => Guanylyl molybdenum cofactor. Molybdoenzyme molybdenum cofactor + GTP <=> Guanylyl molybdenum cofactor + Diphosphate (R11581, EC 2.7.7.77). Catalysed by molybdenum cofactor guanylyltransferase: mobA (PBN92_01815).
* Chorismate => 4-Amino-4-deoxychorismate. Chorismate + L-Glutamine <=> 4-Amino-4-deoxychorismate + L-Glutamate (R01716, EC 2.6.1.85). Catalysed by para-aminobenzoate synthetase component I: pabB (PBN92_09480).
* 4-Amino-4-deoxychorismate => 4-Aminobenzoate. 4-Amino-4-deoxychorismate <=> 4-Aminobenzoate + Pyruvate (R05553, EC 4.1.3.38). Catalysed by 4-amino-4-deoxychorismate lyase: pabC (PBN92_08060).
* Biopterin => Tetrahydrobiopterin. Tetrahydrobiopterin + 2 NADP+ <=> Biopterin + 2 NADPH + 2 H+ (R01812, EC 1.5.1.33). Catalysed by pteridine reductase: PBN92_16220.
* Biopterin => 7,8-Dihydrobiopterin. 7,8-Dihydrobiopterin + NADP+ <=> Biopterin + NADPH + H+ (R12644, EC 1.5.1.33). Catalysed by pteridine reductase: PBN92_16220.
* THF-polyglutamate <=> THF-polyglutamate. ATP + THF-polyglutamate(n) + L-Glutamate <=> ADP + Orthophosphate + THF-polyglutamate(n+1) (R04241, EC 6.3.2.17). Catalysed by dihydrofolate synthase / folylpolyglutamate synthase: folC.

## Modules complete in this genome
* Tetrahydrofolate biosynthesis, GTP => THF (M00126)
* Molybdenum cofactor biosynthesis, GTP => molybdenum cofactor (M00880)
